One subsystem of Hypericibacter-adhaerens (paromita98/RECONSTRUCTION-OF-GENOME-SCALE-METABOLIC-MODEL), a genome-scale metabolic model of Hypericibacter adhaerens: 9 reactions.

1. S-Adenosyl-L-methionine:catechol O-methyltransferase, EC 2.1.1.6
   S-Adenosyl-L-methionine + Catechol ⇌ H+ + S-Adenosyl-homocysteine + Guaiacol  (cytosol)

2. S-Adenosyl-L-methionine:catechol O-methyltransferase, EC 2.1.1.6
   S-Adenosyl-L-methionine + Arterenol ⇌ H+ + S-Adenosyl-homocysteine + L-Normetanephrine  (cytosol)

3. S-Adenosyl-L-methionine:catechol O-methyltransferase, EC 2.1.1.6
   S-Adenosyl-L-methionine + L-Adrenaline ⇌ H+ + S-Adenosyl-homocysteine + L-Metanephrine  (cytosol)

4. S-Adenosyl-L-methionine:catechol O-methyltransferase, EC 2.1.1.6
   S-Adenosyl-L-methionine + Homoprotocatechuate ⇌ H+ + S-Adenosyl-homocysteine + Homovanillate  (cytosol)

5. S-Adenosyl-L-methionine:catechol O-methyltransferase, EC 2.1.1.6
   S-Adenosyl-L-methionine + Dopamine ⇌ H+ + S-Adenosyl-homocysteine + 3-Methoxytyramine  (cytosol)

6. S-adenosyl-L-methionine:2-Hydroxyestrone O-methyltransferase, EC 2.1.1.6
   S-Adenosyl-L-methionine + 2-Hydroxyestrone ⇌ H+ + S-Adenosyl-homocysteine + 2-Methoxyestrone  (cytosol)

7. rxn03260, EC 2.1.1.6
   S-Adenosyl-L-methionine + 2-OH-Estradiol ⇌ H+ + S-Adenosyl-homocysteine + 2-Methoxyestradiol-17beta  (cytosol)

8. S-Adenosyl-L-methionine:catechol O-methyltransferase, EC 2.1.1.6
   S-Adenosyl-L-methionine + 3,4-Dihydroxyphenylethyleneglycol ⇌ H+ + S-Adenosyl-homocysteine + 3-Methoxy-4-hydroxyphenylethyleneglycol  (cytosol)

9. S-Adenosyl-L-methionine:catechol O-methyltransferase, EC 2.1.1.6
   S-Adenosyl-L-methionine + Dihydroxymandelic acid ⇌ H+ + S-Adenosyl-homocysteine + Vanillylmandelic acid  (cytosol)

Subsystem: guaiacol biosynthesis